Heparin biosynthesis in Scleropages formosus

Class: Glycan metabolism. Proteins placed by automatic annotation (unreviewed entries).

Member: heparosan-N-sulfate-glucuronate 5-epimerase (EC 5.1.3.17). Genes: glceb (A0A0P7XNH4)
  [heparosan-N-sulfate](n) = [heparan-N-sulfate](n) [RHEA:20197]
Member: [heparan sulfate]-glucosamine N-sulfotransferase (EC 2.8.2.8). Genes: NDST1 (A0A8C9RY24)
  alpha-D-glucosaminyl-[heparan sulfate](n) + 3'-phosphoadenylyl sulfate = N-sulfo-alpha-D-glucosaminyl-[heparan sulfate](n) + adenosine 3',5'-bisphosphate + 2 H(+) [RHEA:21980]
Other members. Genes: ndst2b (A0A8C9R6B8), ndst3 (A0A8C9RS54), NDST2 (A0A8C9S5D7)
